D-tagatose 6-phosphate degradation in Carnobacterium alterfunditum

Class: Carbohydrate metabolism. Proteins placed by automatic annotation (unreviewed entries).

Sub-pathway: D-glyceraldehyde 3-phosphate and glycerone phosphate from D-tagatose 6-phosphate
Step 1 of 2: tagatose-6-phosphate kinase (EC 2.7.1.144). Genes: SAMN05878443_0032 (A0A1N6EJN1), SAMN05878443_1639 (A0A1N6H5A1)
  D-tagatofuranose 6-phosphate + ATP = D-tagatofuranose 1,6-bisphosphate + ADP + H(+) [RHEA:12420]
